Clusters of the STRING functional association network
Organism: Arabidopsis thaliana

Mixed, incl. Intracellular cGMP-activated cation channel activity, and IPT/TIG domain: CBP60A, CRK1, CNGC6, CAM1, CAM2, CAM7, CAM6, CAMTA3, ACA8-2, MPK8
Mixed, incl. Intracellular cGMP-activated cation channel activity, and Mitogen-activated protein (MAP) kinase, conserved site: CRK1, CNGC6, CAM1, CAM6, MPK8
NADPH oxidase Respiratory burst, and Calcium-dependent protein kinase activity: F4JU10_ARATH, dl3455w, RBOHA, RBOHE, CPK1, CPK18, Q29PT1_ARATH, CPK6, CPK12, CPK16, DI19-2, PBL8, M3KE1, CML22, CPK10, RBOHB, CPK30, RBOHI, RBOHG, CPK26, WRKY4, CPK27
NADPH oxidase Respiratory burst, and Calcium-dependent protein kinase activity: dl3455w, RBOHA, CPK1, CPK18, Q29PT1_ARATH, CPK6, CPK16, DI19-2, CPK10, RBOHB, CPK30, RBOHI, RBOHG, CPK26, CPK27
NADPH oxidase Respiratory burst, and Calcium-dependent protein kinase activity: RBOHA, CPK18, CPK30, RBOHI, CPK27
Calcium-dependent protein kinase activity, and Protein DEHYDRATION-INDUCED 19: dl3455w, CPK1, CPK6, CPK16, DI19-2, CPK10, RBOHB
Mixed, incl. Regulation of embryonic development, and Negative regulation of defense response to bacterium: CPK12, PBL8, M3KE1, CML22, WRKY4
Mixed, incl. Putative cyclase, and Fusaric acid resistance protein-like: F4J6S4_ARATH, Q2V4G4_ARATH, F8N16.7, CYCLASE2, T15B3_30
Mixed, incl. Dip2/Utp12 Family, and CURI complex: NOC4, RRP5, SWA1, T12P18.17, PWP2, K1F13.21, Q9LVF2_ARATH, F24I3.70
Mixed, incl. Protein DCL-like, and Transcription activator GLK1/2-like: BLH11, APRR2, Q8GUM8_ARATH, Q9LSC1_ARATH, CML9, F12A12.150
Actin-binding, and Formin-like family, plant: FH8, FH2, FH3, ADF9, CAP1, VLN1, VLN2, CPA-2, ACT7, ACT4, ACT11, C17L7.1, PRF4, PRF5, ADF1, ADF2, PRF2, PRF1, PLIM2C, ADF8, WAVE5, ADF7, Q8GXC9_ARATH, ADF12, ACT8, PRF3, FH16, FIM3, FIM5, ADF10, AIP1-2, VLN5, ADF11, CPB, FH1, FIM4, FH10, ADF5, ADF6, ADF4, ADF3, AIP1-1
Actin filament depolymerization, and Negative regulation of actin filament polymerization: FH8, FH2, FH3, ADF9, CAP1, VLN1, VLN2, CPA-2, ACT7, ACT4, ACT11, C17L7.1, PRF4, PRF5, ADF1, PRF2, PRF1, ADF7, ADF12, ACT8, PRF3, FIM5, ADF10, AIP1-2, VLN5, ADF11, CPB, FH1, ADF5, ADF6, ADF4, ADF3, AIP1-1
Negative regulation of actin filament polymerization, and ADF/Cofilin: FH8, FH2, FH3, ADF9, VLN1, VLN2, PRF4, PRF5, ADF1, PRF2, PRF1, ADF7, ACT8, PRF3, FIM5, ADF10, VLN5, ADF11, FH1, ADF5, ADF4, ADF3
ADF/Cofilin, and Profilin: FH2, FH3, ADF9, VLN1, PRF5, ADF1, PRF2, PRF1, ADF7, ACT8, PRF3, FIM5, VLN5, ADF11, ADF5, ADF3
Negative regulation of actin filament polymerization, and ADF/Cofilin: FH2, PRF3, VLN5, ADF11, ADF5
Profilin conserved site, and ADF/Cofilin: ADF1, PRF2, PRF1, ACT8, ADF3
Mixed, incl. Cortical actin cytoskeleton, and F-actin capping protein complex: CPA-2, ACT7, ACT11, AIP1-2, CPB, ADF6, AIP1-1
Fimbrin/Plastin, and Domain of unknown function (DUF569): PLIM2C, Q8GXC9_ARATH, FH16, FIM3, FIM4
RHO GTPases Activate WASPs and WAVEs, and SCAR/WAVE family: A0JPW4_ARATH, ARPC5B, ARPC2B, ARPC4, K18I23.16, ARPC1A, ARPC3, PIR, NAP1, SCAR4, SCAR2, SCAR1, T24P15.8, Q8LDI1_ARATH, ARPC2A, F14I3.11, ABIL1, BRK1, SCAR3, ARP2-2, ARPC5A, ARP3, ARPC1B
Arp2/3 protein complex: A0JPW4_ARATH, ARPC5B, ARPC2B, ARPC4, ARPC1A, ARPC3, ARPC2A, ARP2-2, ARPC5A, ARP3, ARPC1B
Arp2/3 protein complex: ARPC4, ARPC2A, ARP2-2, ARPC5A, ARP3, ARPC1B
Arp2/3 protein complex: A0JPW4_ARATH, ARPC5B, ARPC2B, ARPC1A, ARPC3
SCAR complex: PIR, NAP1, SCAR2, ABIL1, BRK1
Mixed, incl. Formin, FH2 domain, and Ras family: AT3G25493, T7P1.21, F15H11.18, F4JCB3_ARATH, F19K23.14, F19F24.21, FH15A, FH15B, FH21B, Q3E8G1_ARATH, Q6NMD9_ARATH, FH9, TIC, RABA6A, KEG, FH17, Q9LT36_ARATH, F16B3.30, T28D5.50, ARAC8, T12G13.30, ARAC9, FH7
Mixed, incl. Ras family, and Rho (Ras homology) subfamily of Ras-like small GTPases: T7P1.21, F15H11.18, F4JCB3_ARATH, F19K23.14, F19F24.21, FH21B, Q3E8G1_ARATH, Q6NMD9_ARATH, TIC, RABA6A, KEG, Q9LT36_ARATH, F16B3.30, T28D5.50, ARAC8, T12G13.30, ARAC9
Mixed, incl. Rho (Ras homology) subfamily of Ras-like small GTPases, and Protein time for coffee: F15H11.18, F19K23.14, Q6NMD9_ARATH, TIC, RABA6A, KEG, Q9LT36_ARATH, F16B3.30, T28D5.50, ARAC8, T12G13.30, ARAC9
Rho (Ras homology) subfamily of Ras-like small GTPases, and Protein time for coffee: TIC, KEG, T28D5.50, ARAC8, ARAC9
Formin Homology 2 Domain: FH15A, FH15B, FH9, FH17, FH7
Reversibly glycosylated polypeptide, and Pentose biosynthetic process: AGP17, RGP5, RGP2, MUR4, RGP1
Mixed, incl. Small GTPase mediated signal transduction, and CRIB domain: T22H22.6, F22H5.11, F24O1.20, RIC3, RIC1, RIC5, ROPGAP2, F6A4.20, ACA7, F12F1.5, ARAC10, ERABP1, TMK1, ARAC11, ROPGEF4, ARAC1, ARAC3, ARAC4, ARAC5, QUL2, PRK2, DRP1B, PME23, ROPGAP3, CHX28, ICR1, ABC1K1, T22C5.14, SPK1, ICR5, ROPGEF1, KIN13A, T8K14.16, F10F5.2, T15M6.8, F14O23.2, ROPGAP4, SULTR1;3, ABCG28, RIC4, MJJ3.26, F15M7.14, ROPGAP6, ROPGAP1, ROPGEF8, ROPGEF7, F1I16_130, ROPGEF6, T16L24.240, RABA1I, ARAC6, PIP5K6, GDI1-2, STP9
Mixed, incl. Protein of unknown function DUF620, and CRIB domain: F22H5.11, RIC3, RIC1, ROPGAP2, ARAC10, ERABP1, TMK1, ARAC11, ROPGEF4, ARAC1, ARAC3, ARAC4, ARAC5, PRK2, ROPGAP3, ICR1, ABC1K1, T22C5.14, SPK1, ICR5, ROPGEF1, KIN13A, T8K14.16, F10F5.2, T15M6.8, ROPGAP4, RIC4, MJJ3.26, F15M7.14, ROPGAP6, ROPGAP1, ROPGEF8, ROPGEF7, F1I16_130, ROPGEF6, T16L24.240, GDI1-2
Mixed, incl. CRIB domain, and Small GTPase mediated signal transduction: RIC3, RIC1, ROPGAP2, ERABP1, TMK1, ARAC11, ARAC1, ARAC3, ARAC4, ARAC5, PRK2, ICR1, SPK1, ROPGEF1, ROPGAP4, RIC4, ROPGAP6, ROPGAP1, ROPGEF8, ROPGEF7, ROPGEF6, GDI1-2
Small GTPase mediated signal transduction, and P21-Rho-binding domain: RIC3, RIC1, ERABP1, TMK1, ARAC11, ARAC3, ARAC4, ICR1, SPK1, RIC4, GDI1-2
Regulation of exocytosis, and Rho protein signal transduction: RIC3, ARAC11, ARAC3, ICR1, RIC4, GDI1-2
Mixed, incl. Positive regulation of cell size, and Rho (Ras homology) subfamily of Ras-like small GTPases: RIC1, ERABP1, TMK1, ARAC4, SPK1
Rho GTPase activation protein, and PRONE domain: ROPGAP2, ARAC1, ROPGAP4, ROPGAP6, ROPGAP1, ROPGEF7, ROPGEF6
Protein of unknown function DUF620, and Secondary cell wall: F22H5.11, ARAC10, ROPGEF4, ROPGAP3, ABC1K1, ICR5, KIN13A, T8K14.16, T15M6.8, F15M7.14, F1I16_130, T16L24.240
Secondary cell wall: ARAC10, ROPGEF4, ROPGAP3, ICR5, KIN13A
Protein of unknown function DUF620, and Regulation of tocopherol cyclase activity: ABC1K1, T8K14.16, T15M6.8, F15M7.14, F1I16_130
Mixed, incl. Rho protein signal transduction, and Apical plasma membrane: T22H22.6, F24O1.20, RIC5, ACA7, F12F1.5, QUL2, DRP1B, PME23, CHX28, F14O23.2, SULTR1;3, RABA1I, ARAC6, PIP5K6, STP9
